MapMan bin: Coenzyme metabolism > prenylquinone biosynthesis > ubiquinone biosynthesis > C-methyltransferase (COQ5)
Species: Oryza sativa ssp. japonica
Database: MapMan bin assignment (PLAZA 5.0)
Identifier: 7.8.3.3
Parent bin: Coenzyme metabolism > prenylquinone biosynthesis > ubiquinone biosynthesis

Genes assigned to this bin (1):
- LOC4324310 (2-methoxy-6-polyprenyl-1,4-benzoquinol methylase, mitochondrial-like)
